# Cell cycle organisation > DNA replication > preinitiation > MCM replicative DNA helicase complex > component MCM4

Organism: Carica papaya
Source: MapMan bin assignment (PLAZA 5.0)

Genes assigned to this bin (1):
- Cpa.g.sc150.47

Identifier: 13.2.1.2.3
Parent bin: Cell cycle organisation > DNA replication > preinitiation > MCM replicative DNA helicase complex
